# Arginine biosynthesis - Sulfurimonas autotrophica
KEGG pathway sua00220
Organism: Sulfurimonas autotrophica (Prokaryotes > Bacteria > Campylobacterota > Sulfurimonas)
Derived from the reference map by orthology, which does not show that the pathway is active here.
Class: Metabolism > Amino acid metabolism

## Ornithine biosynthesis, glutamate => ornithine (module M00028, complete in this genome)
(1) L-Glutamate => N-Acetyl-L-glutamate. Acetyl-CoA + L-Glutamate <=> CoA + N-Acetyl-L-glutamate (R00259, EC 2.3.1.1). Catalysed by amino-acid N-acetyltransferase: Saut_1144; glutamate N-acetyltransferase / amino-acid N-acetyltransferase: N-acetylglutamate synthase (Saut_0577).
(2) N-Acetyl-L-glutamate => N-Acetyl-L-glutamate 5-phosphate. ATP + N-Acetyl-L-glutamate <=> ADP + N-Acetyl-L-glutamate 5-phosphate (R02649, EC 2.7.2.8). Catalysed by acetylglutamate kinase: Saut_0901.
(3) N-Acetyl-L-glutamate 5-phosphate => N-Acetyl-L-glutamate 5-semialdehyde. N-Acetyl-L-glutamate 5-semialdehyde + Orthophosphate + NADP+ <=> N-Acetyl-L-glutamate 5-phosphate + NADPH + H+ (R03443, EC 1.2.1.38). Catalysed by N-acetyl-gamma-glutamyl-phosphate reductase: Saut_0622.
(4) N-Acetyl-L-glutamate 5-semialdehyde => N-Acetylornithine. N-Acetylornithine + 2-Oxoglutarate <=> N-Acetyl-L-glutamate 5-semialdehyde + L-Glutamate (R02283, EC 2.6.1.11). Catalysed by acetylornithine/N-succinyldiaminopimelate aminotransferase: Saut_1370.
(5) N-Acetylornithine <=> L-Ornithine. N-Acetylornithine + L-Glutamate <=> L-Ornithine + N-Acetyl-L-glutamate (R02282, EC 2.3.1.35). Catalysed by glutamate N-acetyltransferase / amino-acid N-acetyltransferase: N-acetylglutamate synthase.

## Arginine biosynthesis, ornithine => arginine (module M00844, complete in this genome)
(1) Carbamoyl phosphate + L-Ornithine => L-Citrulline. Carbamoyl phosphate + L-Ornithine <=> Orthophosphate + L-Citrulline (R01398, EC 2.1.3.3). Catalysed by ornithine carbamoyltransferase: Saut_0354.
(2) L-Citrulline + L-Aspartate => N-(L-Arginino)succinate. ATP + L-Citrulline + L-Aspartate <=> AMP + Diphosphate + N-(L-Arginino)succinate (R01954, EC 6.3.4.5). Catalysed by argininosuccinate synthase: Saut_0878.
(3) N-(L-Arginino)succinate => L-Arginine + Fumarate. N-(L-Arginino)succinate <=> Fumarate + L-Arginine (R01086, EC 4.3.2.1). Catalysed by argininosuccinate lyase: Saut_0912.

## Ornithine-ammonia cycle (module M00978, partly present)
(1) Ammonia => L-Glutamine. ATP + L-Glutamate + Ammonia <=> ADP + Orthophosphate + L-Glutamine (R00253, EC 6.3.1.2). Catalysed by glutamine synthetase: Saut_1878.
(2) L-Glutamine => Carbamoyl phosphate. 2 ATP + L-Glutamine + HCO3- + H2O <=> 2 ADP + Orthophosphate + L-Glutamate + Carbamoyl phosphate (R00575, EC 6.3.5.5). Catalysed by carbamoyl-phosphate synthase large subunit: Saut_1480; carbamoyl-phosphate synthase small subunit: Saut_1966.
(3) Carbamoyl phosphate => L-Citrulline. Reaction R01398 (Saut_0354), as in step 1 of module M00844.
(4) L-Citrulline => N-(L-Arginino)succinate. Reaction R01954 (Saut_0878), as in step 2 of module M00844.
(5) N-(L-Arginino)succinate => L-Arginine. Reaction R01086 (Saut_0912), as in step 3 of module M00844.
(6) L-Arginine => CO2 + Ammonia. Reaction R13308. No gene is listed for this step.

## Further reactions
* L-Glutamate <=> Ammonia. L-Glutamate + NADP+ + H2O <=> 2-Oxoglutarate + Ammonia + NADPH + H+ (R00248, EC 1.4.1.4). Catalysed by glutamate dehydrogenase (NADP+): Saut_1531.
* L-Glutamine => Ammonia. L-Glutamine + H2O <=> L-Glutamate + Ammonia (R00256, EC 3.5.1.2, 6.3.5.5). Catalysed by glutaminase: Saut_0377; carbamoyl-phosphate synthase large subunit: Saut_1480; carbamoyl-phosphate synthase small subunit: Saut_1966; phosphoribosylformylglycinamidine synthase subunit PurQ / glutaminase: Saut_1631.
* 2-Oxoglutarate => L-Glutamate. L-Aspartate + 2-Oxoglutarate <=> Oxaloacetate + L-Glutamate (R00355, EC 2.6.1.1). Catalysed by aspartate aminotransferase: Saut_1095.

## Compounds on the reference map, across all species
CO2; Ammonia; L-Glutamate; 2-Oxoglutarate; L-Aspartate; L-Arginine; L-Glutamine; L-Ornithine; Urea; Fumarate; Carbamoyl phosphate; L-Citrulline; N-Acetylornithine; N-Acetyl-L-glutamate; Urea-1-carboxylate; N-Acetyl-L-glutamate 5-semialdehyde; N-(L-Arginino)succinate; N-Acetyl-L-glutamate 5-phosphate; N-Acetyl-L-citrulline; LysW-L-glutamate; LysW-L-glutamyl 5-phosphate; LysW-L-glutamate 5-semialdehyde; LysW-L-ornithine

## Modules complete in this genome
* Ornithine biosynthesis, glutamate => ornithine (M00028)
* Arginine biosynthesis, ornithine => arginine (M00844)

## Related pathways
* Citrate cycle (TCA cycle); Pyrimidine metabolism; Alanine, aspartate and glutamate metabolism; Arginine and proline metabolism; D-Amino acid metabolism; Nitrogen metabolism
